Gluconeogenesis in Thermoplasma volcanium GSS1

Class: Carbohydrate biosynthesis. Proteins placed by automatic annotation (unreviewed entries).

Member: fructose-bisphosphatase (EC 3.1.3.11); fructose-bisphosphate aldolase (EC 4.1.2.13). Genes: fbp (TVG1520544, Q978E7)
  beta-D-fructose 1,6-bisphosphate + H2O = beta-D-fructose 6-phosphate + phosphate [RHEA:11064]
  beta-D-fructose 1,6-bisphosphate = D-glyceraldehyde 3-phosphate + dihydroxyacetone phosphate [RHEA:14729]
